Phosphonate and phosphinate metabolism in Copranaerobaculum intestinale
Subsystem of 2692629.3 (emmamglass/ProbioticsAndWomensHealth), a genome-scale metabolic model of Copranaerobaculum intestinale. It holds 4 reactions and 4 genes.
The model file names no subsystems; reactions are grouped by the subsystem or pathway that their identifiers have in BiGG, VMH, KEGG or MetaCyc, so a group may be only a fragment of its pathway.
Gene identifiers with a prefix, such as lbq:CKQ53_06560, appear to be sequence matches in KEGG and can belong to other species.

1. Phosphoenolpyruvate 2,3-phosphonomutase, EC 5.4.2.9
   3-Phosphonopyruvate -> Phosphoenolpyruvate + H+  (cytosol)
   Genes: lbq:CKQ53_06560

2. CTP:choline-phosphate cytidylyltransferase, EC 2.7.7.15
   2-Trimethylaminoethylphosphonate + CTP <-> CMP-2-trimethylaminoethylphosphonate + PPi + H+  (cytosol)
   Genes: msi:Msm_1514

3. 3-phosphonopyruvate carboxy-lyase, EC 4.1.1.82
   H+ + 3-Phosphonopyruvate -> Phosphonoacetaldehyde + CO2  (cytosol)
   Genes: ctc:CTC_01699

4. (2-Aminoethyl)phosphonate:pyruvate aminotransferase, EC 2.6.1.37
   Ciliatine + Pyruvate <-> L-Alanine + Phosphonoacetaldehyde  (cytosol)
   Genes: lzh:D1B17_02675

Genes: lbq:CKQ53_06560, msi:Msm_1514, ctc:CTC_01699, lzh:D1B17_02675